One subsystem of 53378.3 (emmamglass/ProbioticsAndWomensHealth), a genome-scale metabolic model of Mycobacterium paraffinicum: 7 reactions and 6 genes.
The model file names no subsystems; reactions are grouped by the subsystem or pathway that their identifiers have in BiGG, VMH, KEGG or MetaCyc, so a group may be only a fragment of its pathway.
Gene identifiers with a prefix, such as mil:ML5_4423, appear to be sequence matches in KEGG and can belong to other species.

1. R09354
   Plicamycin -> 4'-keto-mithramycin + 2 H+  (cytosol)
   Genes: ag:CAK50787

2. epsilon-rhodomycin-T acylhydrolase
   epsilon-Rhodomycin T + H2O <-> 15-Demethoxy-epsilon-rhodomycin + H+ + Methanol  (cytosol)
   Genes: ag:AAA83422

3. S-Adenosyl-L-Methionine:Aklanonic-Acid O-Methyltransferase, EC 2.1.1.-, 2.1.1.288
   Aklanonic acid + S-Adenosyl-L-methionine <-> Aklanonic acid methyl ester + S-Adenosyl-homocysteine  (cytosol)
   Genes: mil:ML5_4423

4. S-Adenosyl-L-Methionine:Nogalonic-Acid O-Methyltransferase, EC 2.1.1.-
   Nogalonic acid + S-Adenosyl-L-methionine <-> NAME + S-Adenosyl-homocysteine  (cytosol)
   Genes: mil:ML5_4423

5. rxn04527
   (S)-DNPA + 2 H+ <-> 5-Deoxodihydrokalafungin  (cytosol)
   Genes: cai:Caci_6496 or sco:SCO5075

6. aclacinomycin N:oxygen oxidoreductase, EC 1.1.3.-, 1.1.3.45
   (1R,2R,4S)-2-ethyl-2,7-dihydroxy-1-(methoxycarbonyl)-6,11-dioxo-4-{[2,3,6-trideoxy-4-O-{2,6-dideoxy-4-O-[(2S,5S,6S)-5-hydroxy-6-methyltetrahydro-2H-pyran-2-yl]-alpha-L-lyxo-hexopyranosyl}-3-(dimethylammonio)-alpha-L-lyxo-hexopyranosyl]oxy}-1,2,3,4,6,11-hexahydrotetracen-5-olate + O2 -> (1R,2R,4S)-2-ethyl-2,7-dihydroxy-1-(methoxycarbonyl)-6,11-dioxo-4-{[2,3,6-trideoxy-4-O-{2,6-dideoxy-4-O-[(2R,6S)-6-methyl-5-oxotetrahydro-2H-pyran-2-yl]-alpha-L-lyxo-hexopyranosyl}-3-(dimethylammonio)-alpha-L-lyxo-hexopyranosyl]oxy}-1,2,3,4,6,11-hexahydrotetracen-5-olate + H2O2  (cytosol)
   Genes: ag:ABI15166

7. aclacinomycin A:oxygen oxidoreductase, EC 1.3.3.-, 1.3.3.14
   O2 + (1R,2R,4S)-2-ethyl-2,7-dihydroxy-1-(methoxycarbonyl)-6,11-dioxo-4-{[2,3,6-trideoxy-4-O-{2,6-dideoxy-4-O-[(2R,6S)-6-methyl-5-oxotetrahydro-2H-pyran-2-yl]-alpha-L-lyxo-hexopyranosyl}-3-(dimethylammonio)-alpha-L-lyxo-hexopyranosyl]oxy}-1,2,3,4,6,11-hexahydrotetracen-5-olate -> (1R,2R,4S)-2-ethyl-2,7-dihydroxy-1-(methoxycarbonyl)-6,11-dioxo-4-{[2,3,6-trideoxy-4-O-{2,6-dideoxy-4-O-[(2R,6S)-6-methyl-5-oxo-5,6-dihydro-2H-pyran-2-yl]-alpha-L-lyxo-hexopyranosyl}-3-(dimethylazaniumyl)-alpha-L-lyxo-hexopyranosyl]oxy}-1,2,3,4,6,11-hexahydrotetracen-5-olate + H2O2  (cytosol)
   Genes: ag:ABI15166

Subsystem: Biosynthesis of type II polyketide products